Organism: Neisseria lactamica. Proteins placed by automatic annotation (unreviewed entries).

Member: 3-deoxy-8-phosphooctulonate synthase (EC 2.5.1.55). Genes: kdsA (NCTC10616_00834, A0A378VGN7)
  D-arabinose 5-phosphate + phosphoenolpyruvate + H2O = 3-deoxy-alpha-D-manno-2-octulosonate-8-phosphate + phosphate [RHEA:14053]

Pathway: lipopolysaccharide biosynthesis (bacterial outer membrane biogenesis) in Neisseria lactamica.
